One subsystem of AGORA2 Bacteroides helcogenes P 36 108, a genome-scale metabolic model of Bacteroides helcogenes P 36 108, version 2.01: 3 reactions and 6 genes.

1. Acetyl Coenzyme A Carboxylase, EC 6.4.1.2
   Acetyl-CoA + ATP + Bicarbonate → ADP + H+ + Malonyl-CoA + phosphate  (cytosol)
   Genes: BACHE_RS11030
   Rhea 11311; KEGG R00742; MetaNetX MNXR95219

2. Malonyl Coenzyme A-Acp Transacylase, EC 2.3.1.85
   acyl carrier protein + Malonyl-CoA ⇌ CoA + Malonyl-[acyl-carrier protein]  (cytosol)
   Genes: BACHE_RS11685
   MetaNetX MNXR35619

3. Acetyl Coenzyme A Acp Transacylase, EC 2.3.1.38
   acyl carrier protein + Acetyl-CoA ⇌ Acetyl-ACP + CoA  (cytosol)
   Genes: BACHE_RS02820 and (BACHE_RS01055 or BACHE_RS08030 or BACHE_RS14625)
   MetaNetX MNXR35617

Genes: BACHE_RS11030, BACHE_RS02820, BACHE_RS01055, BACHE_RS08030, BACHE_RS14625, BACHE_RS11685

Subsystem: Fatty acid oxidation